D-Amino acid metabolism - Wansuia hejianensis
KEGG pathway whj00470
Organism: Wansuia hejianensis (Prokaryotes > Bacteria > Clostridia > Wansuia)
Derived from the reference map by orthology, which does not show that the pathway is active here.
Class: Metabolism > Metabolism of other amino acids

Reactions
L-Alanine <=> D-Alanine (R00401, EC 5.1.1.1). Catalysed by alanine racemase: vanT (H9Q79_01765), alr (H9Q79_10965).
D-Alanine => D-Alanyl-D-alanine. ATP + 2 D-Alanine <=> ADP + Orthophosphate + D-Alanyl-D-alanine (R01150, EC 6.3.2.4). Catalysed by D-alanine-D-alanine ligase: H9Q79_16325.
L-Aspartate <=> D-Aspartate (R00491, EC 5.1.1.13). Catalysed by aspartate racemase: H9Q79_03370.
D-Glutamate => UDP-N-acetylmuramoyl-L-alanyl-D-glutamate. ATP + UDP-N-acetylmuramoyl-L-alanine + D-Glutamate <=> ADP + Orthophosphate + UDP-N-acetylmuramoyl-L-alanyl-D-glutamate (R02783, EC 6.3.2.9). Catalysed by UDP-N-acetylmuramoylalanine--D-glutamate ligase: murD (H9Q79_10705).
L-Glutamate <=> D-Glutamate (R00260, EC 5.1.1.3). Catalysed by glutamate racemase: H9Q79_17460.
L-Proline <=> D-Proline (R01255, EC 5.1.1.4). Catalysed by proline racemase: H9Q79_08870, H9Q79_13585, H9Q79_13590, H9Q79_13595.
LL-2,6-Diaminoheptanedioate <=> meso-2,6-Diaminoheptanedioate (R02735, EC 5.1.1.7). Catalysed by diaminopimelate epimerase: H9Q79_15220.
meso-2,6-Diaminoheptanedioate => L-Lysine. meso-2,6-Diaminoheptanedioate <=> L-Lysine + CO2 (R00451, EC 4.1.1.20). Catalysed by diaminopimelate decarboxylase: H9Q79_16825.
